photosynthesis light reactions

Organism: Zea mays M37W
Source: MaizeGDB_E2P2_M37W E2P2 pathway table (computationally predicted pathway/genome database)

Reactions in order:
1. hν [cytosol] + 2 plastoquinone + 4 H+ [out] + 2 H2O [in] => 2 plastoquinol + 4 H+ [in] + dioxygen [in] (EC 1.10.3.9; PSII-RXN)
   enzyme: photosystem II, encoded by Zm00032ab029590, Zm00032ab036350, Zm00032ab079670, Zm00032ab119840, Zm00032ab127490, Zm00032ab133020, Zm00032ab142690, Zm00032ab154350, Zm00032ab164550, Zm00032ab253130, Zm00032ab257580, Zm00032ab311010, Zm00032ab322910, Zm00032ab336770, Zm00032ab344900, Zm00032ab344910, Zm00032ab345400, Zm00032ab351170, Zm00032ab351580, Zm00032ab362400, Zm00032ab369020, Zm00032ab374470, Zm00032ab375300, Zm00032ab396840, Zm00032ab413090, Zm00032ab425600, Zm00032ab438900, Zm00032ab454580, Zm00032ab454760, Zm00032ab454790, Zm00032ab455010, Zm00032ab455220, Zm00032ab455250, Zm00032ab455270, Zm00032ab456680, Zm00032ab456710, Zm00032ab456900, Zm00032ab458400
2. a plastoquinol + 2 oxidized plastocyanin [in] + 2 H+ [out] => a plastoquinone + 4 H+ [in] + 2 reduced plastocyanin [in] (EC 7.1.1.6; PLASTOQUINOL--PLASTOCYANIN-REDUCTASE-RXN)
   no enzyme is linked to this step in the database
3. hν [cytosol] + a reduced plastocyanin [in] + an oxidized ferredoxin [iron-sulfur] cluster [out] => an oxidized plastocyanin [in] + a reduced ferredoxin [iron-sulfur] cluster [out] (EC 1.97.1.12; RXN-15479)
   enzyme: photosystem I, encoded by Zm00032ab022530, Zm00032ab040240, Zm00032ab040270, Zm00032ab040400, Zm00032ab061630, Zm00032ab086400, Zm00032ab155990, Zm00032ab221060, Zm00032ab279250, Zm00032ab335010, Zm00032ab454640, Zm00032ab454650, Zm00032ab455100, Zm00032ab455110, Zm00032ab456580
4. NADP+ [out] + H+ [out] + 2 reduced ferredoxin [iron-sulfur] cluster [out] <=> 2 oxidized ferredoxin [iron-sulfur] cluster [out] + NADPH [out] (EC 1.18.1.2; 1.18.1.2-RXN)
   enzyme: ferredoxin--NADP(+) reductase, encoded by Zm00032ab062200, Zm00032ab111390, Zm00032ab124360, Zm00032ab144540, Zm00032ab287020, Zm00032ab291400, Zm00032ab312550, Zm00032ab378780, Zm00032ab395320

Genes (62): Zm00032ab029590, Zm00032ab036350, Zm00032ab079670, Zm00032ab119840, Zm00032ab127490, Zm00032ab133020, Zm00032ab142690, Zm00032ab154350, Zm00032ab164550, Zm00032ab253130, Zm00032ab257580, Zm00032ab311010, Zm00032ab322910, Zm00032ab336770, Zm00032ab344900, Zm00032ab344910, Zm00032ab345400, Zm00032ab351170, Zm00032ab351580, Zm00032ab362400, Zm00032ab369020, Zm00032ab374470, Zm00032ab375300, Zm00032ab396840, Zm00032ab413090, Zm00032ab425600, Zm00032ab438900, Zm00032ab454580, Zm00032ab454760, Zm00032ab454790, Zm00032ab455010, Zm00032ab455220, Zm00032ab455250, Zm00032ab455270, Zm00032ab456680, Zm00032ab456710, Zm00032ab456900, Zm00032ab458400, Zm00032ab022530, Zm00032ab040240, Zm00032ab040270, Zm00032ab040400, Zm00032ab061630, Zm00032ab086400, Zm00032ab155990, Zm00032ab221060, Zm00032ab279250, Zm00032ab335010, Zm00032ab454640, Zm00032ab454650, Zm00032ab455100, Zm00032ab455110, Zm00032ab456580, Zm00032ab062200, Zm00032ab111390, Zm00032ab124360, Zm00032ab144540, Zm00032ab287020, Zm00032ab291400, Zm00032ab312550, Zm00032ab378780, Zm00032ab395320

Identifier: PWY-101
Pathway class: Electron Transfer Chains; Photosynthesis
Expected taxonomic range: Cyanobacteriota; Dictyochophyceae; Glaucocystophyceae; Chlorarachniophyceae; Raphidophyceae; Eustigmatophyceae; Dinophyceae; Chromerida; Bacillariophyta; Cryptophyta; Haptophyceae; Xanthophyceae; Chlorophyta; Euglenozoa; Rhodophyta; Phaeophyceae; Chrysophyceae; Bacteria; Viridiplantae
Evidence in the reference record: experimental

Summary (from the reference record of this pathway):
Photosynthesis is composed of two processes, the light reactions and the dark reactions. The light reactions take place in the two photosystems - photosystem I and photosystem II, where light energy is harvested and is used to power the transfer of electrons from water, via a series of electron donors and acceptors, to the final acceptor NADP+, which is reduced to NADPH. The NADPH generated by the light reactions is used for sugar synthesis in the dark reactions. The light reactions also generate a proton motive force across the thylakoid membrane, and the proton gradient is used to synthesize ATP. There are two general chemical reactions involved in the light reactions: water oxidation in photosystem II, and NADP reduction in photosystem I. Both of the photosystems are large multiprotein complexes contained within the thylakoid membranes of all types of plants, algae and cyanobacteria, and both photosystems capture the light by means of large antennae systems, consisting of chlorophylls and carotenoids. Photosystem II (PSII) utilizes solar energy for splitting water molecules, and transfers the electrons obtained from the water molecule via an electron transfer chain that ends with a plastoquinone. The excitation of the photosystem II reaction center (RC) via light absorption by chlorophylls in the antenna drives the transfer of a very high potential electron from the cluster of four chlorophylls bound to the D1- and D2-proteins (known as P680) to a pheophytin acceptor, resulting in a P680* radical. The radical transfers the electron to a firmly bound a plastoquinone (PQ) called QA, which transfers it to a second, not firmly bound PQ, called QB. When QB is fully reduced and protonated to PLASTOQUINOL-1 (PQH2) form, it diffuses from the QB-binding site into the lipid matrix of the membrane (for more information see photosystem II). The path between the two photosystems is not direct. The QB plastoquinone first transfers the electrons to a third complex, the plastoquinol--plastocyanin reductase (better known as the cytochrome b6f complex monomer), where the electrons are transferred to the protein plastocyanin. Finally plastocyanin travels to photosystem I, and delivers the electrons to one of its components, P700, which is located on the inside of the thylakoids (the lumen). photosystem I (PS I) catalyzes the light driven electron transfer from plastocyanin to a ferredoxin, which is on the stromal side of the membrane. As in photosystem II, photosystem I performs both light capturing and electron transfer. The light capturing is performed by the large antenna system that consists of 90 antenna chlorophylls and 22 carotenoids. The electron transport chain consists of six chlorophylls, two phylloquinones and three [4Fe-4S] iron-sulfur clusters. The electron transfer chain of PS I starts with P700, a heterodimer of a chlorophyll a and a chlorophyll a' (the C13 epimer of chlorophyll a). As in photosystem II, a high energy electron is removed from P700 after excitation by light, and that electron is transferred through the system. The role of the electron delivered from photosystem II by plastocyanin is to re-reduce P700. From P700 the electron is transferred stepwise to A (a chlorophyll a molecule), A0 (another chlorophyll a molecule), A1 (a phylloquinone molecule) and then through three 4Fe4S clusters, named FX, FA and FB. From the terminal 4Fe4S cluster, FB, the electron is transferred to the 2Fe2S cluster of a ferredoxin, which leaves photosystem I and transfers the electron to the ferredoxin-NADP oxidoreductase (EC 1.18.1.2), where NADP+ is finally reduced to NADPH. Under conditions of iron limitation, a flavodoxin may replace the ferredoxin [PMID 15977059]. Cyanobacterial PS I can exist in both trimeric and monomeric forms. The trimeric form has been shown to be the prominent oligomeric state at low light intensity. The monomeric unit of PSI from Synechococcus elongatus consists of 12 protein subunits, to which 127 cofactors are non-covalently bound. Some components of photosystem I and photosystem II in plants are different from those in photosynthetic microbes.
